# TMEM30A
Organism: Homo sapiens
Evidence: text mining, prediction, high-throughput screens or automatic expansion of pathway diagrams; not curated as such by hand
Identifier: Q9NV96
Protein name: Cell cycle control protein 50A

Text-mined or predicted regulation:
- Transcription factors without a cited paper, each regulates transcription of TMEM30A: CTCF, E2F1, ETS1, FOXA1, FOXP1, GATA3, SOX2, SPI1, STAT1, TFAP2C [PAZAR, DoRothEA confidence D]; TP53 [PAZAR, ReMap, DoRothEA confidence B]; ZNF263 [ENCODE-proximal, PAZAR, DoRothEA confidence D]